A KEGG organism pathway
Organism: Clostridium intestinale (Prokaryotes > Bacteria > Clostridia > Clostridium)
Derived from the reference map by orthology, which does not show that the pathway is active here.
Only part of this genome's gene assignments is listed here.

Reactions
  L-Aspartate => 4-Phospho-L-aspartate. ATP + L-Aspartate <=> ADP + 4-Phospho-L-aspartate (R00480, EC 2.7.2.4). Catalysed by aspartate kinase: dapG (HZF06_10730).
  Sulfate => Adenylyl sulfate. ATP + Sulfate <=> Diphosphate + Adenylyl sulfate (R00529, EC 2.7.7.4). Catalysed by bifunctional enzyme CysN/CysC: HZF06_00570; sulfate adenylyltransferase subunit 2: HZF06_00565.
  Pyruvate + L-Aspartate 4-semialdehyde => (2S,4S)-4-Hydroxy-2,3,4,5-tetrahydrodipicolinate. L-Aspartate 4-semialdehyde + Pyruvate <=> (2S,4S)-4-Hydroxy-2,3,4,5-tetrahydrodipicolinate + H2O (R10147, EC 4.3.3.7). Catalysed by 4-hydroxy-tetrahydrodipicolinate synthase: dapA (HZF06_04055).

Other genes on the map
  HZF06_14870: aspartate-semialdehyde dehydrogenase [K00133; EC 1.2.1.11]

The pathway described above: Monobactam biosynthesis - Clostridium intestinale
KEGG pathway cint00261
Class: Metabolism > Biosynthesis of other secondary metabolites
